MapMan bin: Protein homeostasis > proteolysis > metallopeptidase activities > FtsH endopeptidase activities > FtsH plastidial protease complexes > component FtsH1/2/5/6/8
Species: Panicum hallii
Database: MapMan bin assignment (PLAZA 5.0)
Identifier: 19.4.5.8.2.1
Parent bin: Protein homeostasis > proteolysis > metallopeptidase activities > FtsH endopeptidase activities > FtsH plastidial protease complexes

Genes assigned to this bin (3):
- Pahal.4G008400
- Pahal.4G050500
- Pahal.4G264800
